# beta-Alanine metabolism - Exiguobacterium alkaliphilum
KEGG pathway eap00410
Organism: Exiguobacterium alkaliphilum (Prokaryotes > Bacteria > Bacilli > Exiguobacterium)
Projected from a reference pathway through KEGG orthologs, so not all of it need apply to this organism.
Class: Metabolism > Metabolism of other amino acids

## Reactions
  beta-Alanine => Pantothenate. ATP + (R)-Pantoate + beta-Alanine <=> AMP + Diphosphate + Pantothenate (R02473, EC 6.3.2.1). Catalysed by pantoate--beta-alanine ligase: KB235_10340.
  L-Aspartate => beta-Alanine. L-Aspartate <=> beta-Alanine + CO2 (R00489, EC 4.1.1.11). Catalysed by aspartate 1-decarboxylase: panD (KB235_10335).
  3-Aminopropanal => beta-Alanine. 3-Aminopropanal + NAD+ + H2O <=> beta-Alanine + NADH + H+ (R00904, EC 1.2.1.3). Catalysed by aldehyde dehydrogenase (NAD+): KB235_13785.
  4-Aminobutyraldehyde => 4-Aminobutanoate. 4-Aminobutyraldehyde + NAD+ + H2O <=> 4-Aminobutanoate + NADH + H+ (R02549, EC 1.2.1.3). Catalysed by aldehyde dehydrogenase (NAD+): KB235_13785.
